L-histidine biosynthesis in Yersinia thracica

Class: Amino-acid biosynthesis. Proteins placed by automatic annotation (unreviewed entries).

Sub-pathway: L-histidine from 5-phospho-alpha-D-ribose 1-diphosphate
Step 1 of 9: ATP phosphoribosyltransferase (EC 2.4.2.17). Genes: hisG (ERS008472_02222, A0A0T9PNU3)
  1-(5-phospho-beta-D-ribosyl)-ATP + diphosphate = 5-phospho-alpha-D-ribose 1-diphosphate + ATP [RHEA:18473]
Step 3 of 9: phosphoribosyl-AMP cyclohydrolase (EC 3.5.4.19); phosphoribosyl-ATP diphosphatase (EC 3.6.1.31). Genes: hisI (ERS008472_02229, A0A0T9PP10)
  1-(5-phospho-beta-D-ribosyl)-5'-AMP + H2O = 1-(5-phospho-beta-D-ribosyl)-5-[(5-phospho-beta-D-ribosylamino)methylideneamino]imidazole-4-carboxamide [RHEA:20049]
  1-(5-phospho-beta-D-ribosyl)-ATP + H2O = 1-(5-phospho-beta-D-ribosyl)-5'-AMP + diphosphate + H(+) [RHEA:22828]
Step 4 of 9: 1-(5-phosphoribosyl)-5-[(5-phosphoribosylamino)methylideneamino]imidazole-4-carboxamide isomerase (EC 5.3.1.16). Genes: hisA (ERS008472_02227, A0A0T9PNZ0)
  1-(5-phospho-beta-D-ribosyl)-5-[(5-phospho-beta-D-ribosylamino)methylideneamino]imidazole-4-carboxamide = 5-[(5-phospho-1-deoxy-D-ribulos-1-ylimino)methylamino]-1-(5-phospho-beta-D-ribosyl)imidazole-4-carboxamide [RHEA:15469]
Step 5 of 9: imidazole glycerol-phosphate synthase (EC 4.3.2.10). Genes: hisF (ERS008472_02228, A0A0T9PP52)
  5-[(5-phospho-1-deoxy-D-ribulos-1-ylimino)methylamino]-1-(5-phospho-beta-D-ribosyl)imidazole-4-carboxamide + L-glutamine = D-erythro-1-(imidazol-4-yl)glycerol 3-phosphate + 5-amino-1-(5-phospho-beta-D-ribosyl)imidazole-4-carboxamide + L-glutamate + H(+) [RHEA:24793]
Step 5 of 9: imidazole glycerol-phosphate synthase (EC 4.3.2.10); glutaminase (EC 3.5.1.2). Genes: hisH (ERS008472_02226, A0A0T9PPB9)
  5-[(5-phospho-1-deoxy-D-ribulos-1-ylimino)methylamino]-1-(5-phospho-beta-D-ribosyl)imidazole-4-carboxamide + L-glutamine = D-erythro-1-(imidazol-4-yl)glycerol 3-phosphate + 5-amino-1-(5-phospho-beta-D-ribosyl)imidazole-4-carboxamide + L-glutamate + H(+) [RHEA:24793]
  L-glutamine + H2O = L-glutamate + NH4(+) [RHEA:15889]
Step 6 of 9: imidazoleglycerol-phosphate dehydratase (EC 4.2.1.19); histidinol-phosphatase (EC 3.1.3.15). Genes: hisB (ERS008472_02225, A0A0T9PNX6)
  D-erythro-1-(imidazol-4-yl)glycerol 3-phosphate = 3-(imidazol-4-yl)-2-oxopropyl phosphate + H2O [RHEA:11040]
  L-histidinol phosphate + H2O = L-histidinol + phosphate [RHEA:14465]
Step 7 of 9: histidinol-phosphate transaminase (EC 2.6.1.9). Genes: hisC (ERS008472_02224, A0A0T9PP20)
  L-histidinol phosphate + 2-oxoglutarate = 3-(imidazol-4-yl)-2-oxopropyl phosphate + L-glutamate [RHEA:23744]
Step 9 of 9: histidinol dehydrogenase (EC 1.1.1.23). Genes: hisD (ERS008472_02223, A0A0T9PNP8)
  L-histidinol + 2 NAD(+) + H2O = L-histidine + 2 NADH + 3 H(+) [RHEA:20641]
